Lipids in Rhizobium alamii YR540
Subsystem of EMBL GEMs Rhizobium alamii YR540, a genome-scale metabolic model of Rhizobium alamii YR540. It holds 6 reactions and 4 genes.
The model file names no subsystems; reactions are grouped by the subsystem or pathway that their identifiers have in BiGG, VMH, KEGG or MetaCyc, so a group may be only a fragment of its pathway.

1. Acetyl CoA C acyltransferase  decanoyl CoA (ACACT5r_1), EC 2.3.1.16
   Acetyl-CoA + Decanoyl CoA <=> 3-Oxododecanoyl-CoA + CoA  (cytosol)

2. Acetyl CoA C acyltransferase  dodecanoyl CoA (ACACT6r_1)
   Acetyl-CoA + Dodecanoyl CoA n C120CoA <=> 3-Oxotetradecanoyl-CoA + CoA  (cytosol)

3. Acyl CoA dehydrogenase  2 methylbutnoyl CoA (ACOAD20), EC 1.3.99.2
   O2 + 2 2-Methylbutanoyl-CoA => 2 H2O + 2 Trans-2-Methylbut-2-enoyl-CoA  (cytosol)
   Genes: WP_037097868.1 or WP_037098341.1

4. Acyl CoA dehydrogenase  decanoyl CoA (ACOAD4_1), EC 1.1.1, 1.3.99.3
   NAD+ + Decanoyl CoA <=> Trans-Dec-2-enoyl-CoA + H+ + NADH  (cytosol)
   Genes: WP_037098341.1

5. Acyl CoA dehydrogenase  dodecanoyl CoA (ACOAD5_1)
   NAD+ + Dodecanoyl CoA n C120CoA <=> H+ + NADH + Trans Dodec 2 enoyl CoA  (cytosol)
   Genes: WP_037098341.1

6. B-ketoacyl synthetase (n-C14:0) (KAS2), EC 2.3.1.41
   Acetyl-CoA + 17 H+ + 6 Malonyl-CoA + 12 NADPH => 6 CO2 + 7 CoA + 5 H2O + 12 NADP+ + Tetradecanoate (n-C14:0)  (cytosol)
   Genes: WP_037106027.1 and WP_037107335.1